# Vancomycin resistance - Orbus sturtevantii
KEGG pathway osv01502
Organism: Orbus sturtevantii (Prokaryotes > Bacteria > other Gammaproteobacteria > Orbus)
Genes are placed on KEGG's reference pathway by orthology. The organism may not use every step.
Only part of this genome's gene assignments is listed here.
Class: Human Diseases > Drug resistance: antimicrobial

Vancomycin (VCM) is a glycopeptide antibiotic agent that inhibits the synthesis of peptidolgycan in the production of bacterial cell walls. It is active in most Gram-positive bacteria and acts by binding to the D-Ala-D-Ala C-terminus of pentapeptide, thus blocking the addition of subunits to the peptidoglycan backbone. The resistance to VCM was first described among enterococci in the late 1980s in Europe. Subsequently, vancomycin-resistant enteococci (VRE) have been observed in many countries. The genes encoding resistance are carried on plasmids that can tranfer themselves from cell to cell and on tranponsons that can jump from plamids to the chromosome. Up to now, at least six resistance operon types are characterized, namely VanA, VanB, VanC, VanD, VanE and VanG. The VanA and VanB operons are detected on plasmids or in the chromosome, whereas the rest are found in the chromosome. In addition, Streptomyces, which is non-pathogenic, non-glycopeptide-producing actinomycete, also shows high-level resistance to VCM. In Streptomyces, novel genes (vanK and vanJ) are characterized with no counterparts found in the resistance clusters of pathogenic bacteria. The expression of vancomycin resistance pathway is induced by the VanS-VanR two component system, and D-Ala-D-Lac or D-Ala-D-Ser dipsipeptides are formed in place of D-Ala-D-Ala dipeptide. Thus, VCM cannot bind to pentadepsipeptide[D-Lac] or pentadepsipeptide[D-Ser]. The D-Ala-D-Lac variation shows high levels of resistance to VCM, especially in VanA type, wheras the D-Ala-D-Ser variation shows low levels of resistance. The modified pepidoglycan can interact with cross-linking enzymes (PBPs), thus cell wall is successfully formed.

Genes
- mraY (RHO12_06345): phospho-N-acetylmuramoyl-pentapeptide-transferase [K01000; EC 2.7.8.13]
- alr (RHO12_05490): alanine racemase [K01775; EC 5.1.1.1]
- murF (RHO12_06350): UDP-N-acetylmuramoyl-tripeptide--D-alanyl-D-alanine ligase [K01929; EC 6.3.2.10]
- murG (RHO12_06330): UDP-N-acetylglucosamine--N-acetylmuramyl-(pentapeptide) pyrophosphoryl-undecaprenol N-acetylglucosamine transferase [K02563; EC 2.4.1.227]
